Pathway: Integrated stress response (ISR) signaling pathway - Oryzomicrobium terrae
KEGG pathway otr04156
Organism: Oryzomicrobium terrae (Prokaryotes > Bacteria > Betaproteobacteria > Oryzomicrobium)
The steps and any description are KEGG's general ones. This genome's genes are matched to them by orthology.
Only part of this genome's gene assignments is listed here.
Class: Cellular Processes > Cell growth and death

## Genes
  dnaK (OTERR_10710): molecular chaperone DnaK [K04043]
  groEL (OTERR_06270): chaperonin GroEL [K04077; EC 5.6.1.7]
  htpG (OTERR_19630): molecular chaperone HtpG [K04079]
